Organism: Aquilegia oxysepala
Source: MapMan bin assignment (PLAZA 5.0)

BRCA1-BARD1 heterodimer (3):
Aqoxy1G02305, Aqoxy2G03717, Aqoxy4G00106

BRCC complex (7):
Aqoxy2G00779, Aqoxy4G01015, Aqoxy6G00284_Aqoxy6G00285, Aqoxy6G02809, Aqoxy7G00934, Aqoxy7G02084, Aqoxy7G03929

Resection MRE11-RAD50-NBS1 (MRN) complex (4):
Aqoxy1G03881, Aqoxy2G03932, Aqoxy3G04298, Aqoxy430s001

Exonuclease (2):
Aqoxy3G04014, Aqoxy4G00175

Factor (2):
Aqoxy2G03140 Aqoxy5G00635

Smc5-Smc6 complex (10):
Aqoxy148s003, Aqoxy1G00036, Aqoxy1G00327, Aqoxy1G01111, Aqoxy1G02303, Aqoxy2G00744, Aqoxy2G03696, Aqoxy4G00545, Aqoxy5G02307, Aqoxy5G03870

SsDNA endonuclease (1):
Aqoxy2G00116

Single-strand annealing (SSA) pathway (3):
Aqoxy4G03051, Aqoxy4G03169, Aqoxy5G02489

MapMan bin: DNA damage response > homologous recombination repair (HR)
Identifier: 14.3
Parent bin: DNA damage response
Child terms with annotated genes: DNA damage response > homologous recombination repair (HR) > BRCA1-BARD1 DNA-damage response heterodimer (3); DNA damage response > homologous recombination repair (HR) > BRCC DNA-damage response complex (7); DNA damage response > homologous recombination repair (HR) > DNA resection MRE11-RAD50-NBS1 (MRN) complex (4); DNA damage response > homologous recombination repair (HR) > exonuclease (EXO1) (2); DNA damage response > homologous recombination repair (HR) > repair factor (MDC1) (2); DNA damage response > homologous recombination repair (HR) > Smc5-Smc6 complex (10); DNA damage response > homologous recombination repair (HR) > ssDNA endonuclease (COM1/SAE2) (1); DNA damage response > homologous recombination repair (HR) > single-strand annealing (SSA) pathway (3)
